valproate β-oxidation

Organism: Homo sapiens
Source: HumanCyc (gene list; steps from MetaCyc)
The source copy stores no step order; order and directions below are inferred from shared metabolites.

Reaction steps:
1. coenzyme A + valproate + ATP => valproyl-CoA + diphosphate + AMP (EC 6.2.1.2; RXN-21763)
2. valproyl-CoA + an oxidized electron-transfer flavoprotein + H+ => (2E)-2-propylpent-2-enoyl-CoA + a reduced electron-transfer flavoprotein (EC 1.3.8.5; RXN-21765)
3. (2E)-2-propylpent-2-enoyl-CoA + H2O <=> (3S)-3-hydroxy-2-propylpentanoyl-CoA (EC 4.2.1.17; RXN-21766)
4. (3S)-3-hydroxy-2-propylpentanoyl-CoA + NAD+ => 3-oxo-2-propylpentanoyl-CoA + NADH + H+ (EC 1.1.1.35; RXN-21767)
5. 3-oxo-2-propylpentanoyl-CoA + coenzyme A => pentanoyl-CoA + propanoyl-CoA (EC 2.3.1.16; RXN-21768)
6. pentanoyl-CoA + an oxidized electron-transfer flavoprotein + H+ => (2E)-pent-2-enoyl-CoA + a reduced electron-transfer flavoprotein (EC 1.3.8; RXN-21769)
7. (2E)-pent-2-enoyl-CoA + H2O => (3S)-3-hydroxypentanoyl-CoA (RXN-21770)
8. (3S)-3-hydroxypentanoyl-CoA + NAD+ => 3-oxopentanoyl-CoA + NADH + H+ (EC 1.1.1.35; RXN-21771)
9. propanoyl-CoA + acetyl-CoA <=> 3-oxopentanoyl-CoA + coenzyme A (EC 2.3.1.9, 2.3.1.16; RXN-12561)
   follows step 5

Genes (12): ACAA1, ACAA2, ACADSB, ACAT1, ACAT2, ACSM1, ECHS1, EHHADH, HADH, HADHB, HSD17B10, SCP2

Identifier: PWY-8182
Synonyms: valproate β-oxidation; valproic acid degradation; valproate degradation
Pathway class: Fatty Acid Degradation
Expected taxonomic range: Metazoa
